# External stimuli response > salinity > gibberellin-abscisic acid signalling pathways crosstalk > transcription factor (DELLA)

Organism: Musa acuminata
Source: MapMan bin assignment (PLAZA 5.0)

Genes assigned to this bin (5):
Ma01_g14650, Ma02_g24350, Ma06_g36470, Ma08_g17700, Ma10_g19630

Identifier: 26.6.2.1
Parent bin: External stimuli response > salinity > gibberellin-abscisic acid signalling pathways crosstalk
